Protein translocation > nucleus > nuclear pore complex (NPC) > central subcomplex > nucleoporin (NUP98)
Beta vulgaris subsp. vulgaris, MapMan bin assignment (MapMan store resource 534)

Identifier: 23.5.1.6.1
Parent bin: Protein translocation > nucleus > nuclear pore complex (NPC) > central subcomplex

Genes assigned to this bin (2):
- bv7_163820_rrim
- bv3_051250_ujqt
